Pathway: Folate transport and metabolism - Henckelia pumila
KEGG pathway hpum04981
Organism: Henckelia pumila (Eukaryotes > Plants > Eudicots > African violet family)
Projected from a reference pathway through KEGG orthologs, so not all of it need apply to this organism.
Only part of this genome's gene assignments is listed here.
Class: Organismal Systems > Digestive system

[Genes]
  140886747: folylpolyglutamate synthase-like [K01930; EC 6.3.2.17]
